EMBL GEMs Natronincola ferrireducens DSM 18346: genome-scale metabolic model of Natronincola ferrireducens DSM 18346
Built automatically with CarveMe from the RefSeq genome (Machado et al. 2018, PMID 30192979).

The model has 1271 reactions, 958 metabolites and 628 genes. Metabolites by compartment: cytosol 687, periplasm 139, extracellular space 132.
The model file names no subsystems; reactions are grouped by the subsystem or pathway that their identifiers have in BiGG, VMH, KEGG or MetaCyc, so a group may be only a fragment of its pathway.

Subsystems (reactions, genes):
- Exchange and demand reactions: 131, 0
- Glycerophospholipid metabolism: 113, 14
- Cell Envelope Biosynthesis: 97, 35
- Transport, Inner Membrane: 92, 45
- Cofactor and Prosthetic Group Biosynthesis: 88, 68
- Nucleotide Salvage Pathway: 85, 52
- Alternate Carbon Metabolism: 77, 71
- Transport: 58, 65
- Transport, Outer Membrane Porin: 55, 1
- Membrane Lipid Metabolism: 38, 9
- Transport, extracellular: 38, 27
- Arginine and proline metabolism: 26, 24
- Purine and Pyrimidine Biosynthesis: 18, 21
- Valine, leucine, and isoleucine metabolism: 15, 13
- Histidine metabolism: 15, 18
- Tyrosine, Tryptophan, and Phenylalanine Metabolism: 15, 23
- Threonine and Lysine Metabolism: 14, 18
- Reactions with no subsystem: 13, 14
- Inorganic Ion Transport and Metabolism: 13, 8
- Glycolysis / Gluconeogenesis: 13, 17
- Folate Metabolism: 13, 9
- Amino acids and related molecules: 12, 9
- Cysteine Metabolism: 12, 12
- Murein Recycling: 11, 10
- Pyruvate metabolism: 10, 10
- Methionine Metabolism: 10, 5
- Pentose phosphate pathway: 9, 10
- Nucleotides and nucleic acids: 8, 5
- 4 hydroxyphenylacetate catabolism: 7, 5
- Transport, Outer Membrane: 7, 1
- Alanine and Aspartate Metabolism: 7, 11
- Glycine and Serine Metabolism: 7, 10
- Murein Biosynthesis: 7, 4
- Citric Acid Cycle: 6, 7
- Central Metabolism: 6, 10
- Energy Metabolism: 5, 9
- Butanoate metabolism: 4, 5
- Aromatic Compound degradation: 4, 4
- Nucleotide Metabolism: 4, 3
- Nitrogen metabolism: 4, 5
- Wood Ljungadhl Pathway: 4, 12
- Pyrimidine metabolism: 4, 4
- Fatty Acid Metabolism: 4, 0
- Anaplerotic Reactions: 4, 4
- Lipopolysaccharide Biosynthesis / Recycling: 4, 0
- Lipids: 3, 2
- Riboflavin metabolism: 3, 3
- Vitamins and Cofactor Biosynthesis: 3, 3
- Lysine biosynthesis: 3, 2
- Valine, leucine and isoleucine degradation: 3, 1
- Carbohydrates and related molecules: 3, 2
- Glutamate metabolism: 3, 2
- Methylglyoxal Metabolism: 3, 4
- NAD Metabolism: 3, 2
- Fatty Acid Degradation: 2, 2
- Glycerolipid metabolism: 2, 3
- cyanophycin metabolism: 2, 2
- Folate biosynthesis: 2, 3
- Fructose and mannose metabolism: 2, 1
- Galactose metabolism: 2, 0
- Nitrite metabolism: 2, 2
- Tyrosine metabolism: 2, 2
- Biomass and maintenance functions: 2, 3
- Amino Acid Metabolism: 2, 2
- Glycine, serine, alanine, and threonine metabolism: 2, 3
- Benzoate degradation: 1, 1
- Nucleotides: 1, 1
- IMP Biosynthesis: 1, 2
- Urea cycle/amino group metabolism: 1, 1
- Glycine, serine and threonine metabolism: 1, 0
- Other Amino Acid Metabolism: 1, 1
- Alternate Carbon and Nitrogen source, Amines and Polyamines Metabolism: 1, 1
- Phenylacetyl-CoA pathway: 1, 0
- Methane metabolism: 1, 2
- Putative Transporters: 1, 0
- Glyoxylate and dicarboxylate metabolism: 1, 0
- Citrate cycle (TCA cycle): 1, 1
- Channel-type facilitator: 1, 3
- Photosynthesis: 1, 1
- 1 2 Propanediol Catabolism: 1, 0
- Nicotinate and nicotinamide metabolism: 1, 1
- Nitrate Reduction Pathway: 1, 0
- TCA cycle: 1, 1
- Phenylalanine metabolism: 1, 0
- Propanoate metabolism: 1, 2
- Pyridoxine Metabolism: 1, 0
- Pentose and glucuronate interconversions: 1, 1
- Secondary transporters: 1, 1
- Alanine, aspartate and glutamate metabolism: 1, 1
- Oxidoreduction of electron transfer metabolites: 1, 0
- SUCC transport: 1, 1
- FUM transport: 1, 1
- Lipopolysaccharide biosynthesis: 1, 1
- Cofactor and Prosthetic Group Metabolism: 1, 2
- ATP-driven transport: 1, 5
- Nucleotide interconversion: 1, 0
- Oxidative Phosphorylation: 1, 1
- Tryptophan metabolism: 1, 4
- Sulfur metabolism: 1, 0
- Aminosugar metabolism: 1, 1

Biomass reaction Biomass reaction: 0.000215957 10-Formyltetrahydrofolate + 0.497466 L-Alanine + 0.000215957 S-Adenosyl-L-methionine + 0.286451 L-Arginine + 0.233442 L-Asparagine + 0.233442 L-Aspartate + 52.4155 ATP + 0.00504062 Calcium + 0.00504062 Chloride + 0.000557809 Coenzyme A + 9.68419e-05 Co2+ + 0.129292 CTP + 0.000686609 Cu2+ + 0.0886878 L-Cysteine + 0.0253397 DATP + 0.0261638 DCTP + 0.0261638 DGTP + 0.0253397 DTTP + 0.000215957 Flavin adenine dinucleotide oxidized + 0.00650293 Fe2+ + 0.00756142 Fe3+ + 0.254849 L-Glutamine + 0.254849 L-Glutamate + 0.59329 Glycine + 0.208303 GTP + 47.0666 H2O + 0.0917461 L-Histidine + 0.281354 L-Isoleucine + 0.189029 Potassium + 0.436303 L-Leucine + 0.332324 L-Lysine + 0.148832 L-Methionine + 0.00840103 Magnesium + 0.000215957 5,10-Methylenetetrahydrofolate + 0.000669178 Mn2+ + 9.68419e-05 Menaquinol 8 + 0.00177318 Nicotinamide adenine dinucleotide + 0.000432883 Nicotinamide adenine dinucleotide phosphate + 0.179414 L-Phenylalanine + 0.214074 L-Proline + 0.000215957 Pyridoxal 5'-phosphate + 0.000215957 Riboflavin + 0.208977 L-Serine + 0.004201 Sulfate + 0.000215957 5,6,7,8-Tetrahydrofolate + 0.000215957 Thiamine diphosphate + 0.245675 L-Threonine + 0.0550478 L-Tryptophan + 0.133541 L-Tyrosine + 0.0968419 Undecaprenyl-diphospho-N-acetylmuramoyl-(N-acetylglucosamine)-L-ala-D-glu-meso-2,6-diaminopimeloyl-D-ala-D-ala + 0.139553 UTP + 0.409798 L-Valine + 0.000330231 Zinc => 52.2462 ADP + 52.2462 H+ + 52.242 Phosphate + 0.749462 Diphosphate